Pentose and glucuronate interconversion in Sphingomonas taxi

Class: Carbohydrate metabolism. Proteins placed by automatic annotation (unreviewed entries).

Member: glucuronate isomerase (EC 5.3.1.12). Genes: MC45_15225 (A0A097EIU6)
  D-glucuronate = D-fructuronate [RHEA:13049]
Member: mannonate dehydratase (EC 4.2.1.8). Genes: uxuA (MC45_08730, A0A097EFU6), MC45_08875 (A0A097EFX3)
  D-mannonate = 2-dehydro-3-deoxy-D-gluconate + H2O [RHEA:20097]
